Solute transport > carrier-mediated transport > DMT superfamily > NIPA-type solute transporter
Galdieria sulphuraria, MapMan bin assignment (Mercator4 X4, Ensembl Plants 39)

Identifier: 24.2.1.4
Parent bin: Solute transport > carrier-mediated transport > DMT superfamily

Genes assigned to this bin (1):
- Gasu_58080 (uncharacterized protein)
